Glyoxylate cycle in Schizopora paradoxa

Class: Carbohydrate metabolism. Proteins placed by automatic annotation (unreviewed entries).

Sub-pathway: (S)-malate from isocitrate
Step 2 of 2: malate synthase (EC 2.3.3.9). Genes: SCHPADRAFT_936207 (A0A0H2S9D0)
  glyoxylate + acetyl-CoA + H2O = (S)-malate + CoA + H(+) [RHEA:18181]
